FoF1-type ATP synthase in Tetragenococcus halophilus NBRC 12172

Genome GCF_000283615.1 (Bacilli); 8 of 12 orthologous groups present.

- AtpA, FoF1-type ATP synthase, alpha subunit (COG0056; EC 7.1.2.2): TEH_RS08585 (WP_014125131.1, 514 aa)
- AtpD, FoF1-type ATP synthase, beta subunit (COG0055; EC 7.1.2.2): TEH_RS08575 (WP_014125129.1, 468 aa)
- AtpG, FoF1-type ATP synthase, gamma subunit (COG0224; EC 7.1.2.2): TEH_RS08580 (WP_014125130.1, 298 aa)
- AtpH, FoF1-type ATP synthase, delta subunit (COG0712; EC 7.1.2.2): TEH_RS08590 (WP_014125132.1, 180 aa)
- AtpC, FoF1-type ATP synthase, epsilon subunit (COG0355; EC 7.1.2.2): TEH_RS08570 (WP_014125128.1, 140 aa)
- AtpB, FoF1-type ATP synthase, membrane subunit a (COG0356; EC 7.1.2.2): TEH_RS08605 (WP_014125135.1, 238 aa)
- AtpF, FoF1-type ATP synthase, membrane subunit b or b' (COG0711; EC 7.1.2.2): TEH_RS08595 (WP_014125133.1, 176 aa)
- AtpE, FoF1-type ATP synthase, membrane subunit c/Archaeal/vacuolar-type H+-ATPase, subunit K (COG0636; EC 7.1.2.2): TEH_RS01400 (WP_014123684.1, 157 aa), TEH_RS08600 (WP_014125134.1, 69 aa)
Not found in this genome: AtpI (COG3312), AtpZ (COG5336), Atp1 (COG5756), AtpR (COG5757)
